Pathway: Phenylalanine, tyrosine and tryptophan biosynthesis - Gluconobacter albidus
KEGG pathway gal00400
Organism: Gluconobacter albidus (Prokaryotes > Bacteria > Alphaproteobacteria > Gluconobacter)
Projected from a reference pathway through KEGG orthologs, so not all of it need apply to this organism.
Class: Metabolism > Amino acid metabolism

Tryptophan biosynthesis, chorismate => tryptophan (module M00023, complete in this genome):
(1) Chorismate => Anthranilate. Chorismate + Ammonia <=> Anthranilate + Pyruvate + H2O (R00985, EC 4.1.3.27). Catalysed by anthranilate synthase component I: A0U94_06305; anthranilate synthase component II: A0U94_06310. Alternatively: Chorismate + L-Glutamine <=> Anthranilate + Pyruvate + L-Glutamate (R00986, EC 4.1.3.27). Catalysed by anthranilate synthase component I: A0U94_06305; anthranilate synthase component II: A0U94_06310.
(2) Anthranilate <=> N-(5-Phospho-D-ribosyl)anthranilate. N-(5-Phospho-D-ribosyl)anthranilate + Diphosphate <=> Anthranilate + 5-Phospho-alpha-D-ribose 1-diphosphate (R01073, EC 2.4.2.18). Catalysed by anthranilate phosphoribosyltransferase: A0U94_06315.
(3) N-(5-Phospho-D-ribosyl)anthranilate <=> 1-(2-Carboxyphenylamino)-1-deoxy-D-ribulose 5-phosphate (R03509, EC 5.3.1.24). Catalysed by phosphoribosylanthranilate isomerase: A0U94_06050.
(4) 1-(2-Carboxyphenylamino)-1-deoxy-D-ribulose 5-phosphate <=> Indoleglycerol phosphate. 1-(2-Carboxyphenylamino)-1-deoxy-D-ribulose 5-phosphate <=> Indoleglycerol phosphate + CO2 + H2O (R03508, EC 4.1.1.48). Catalysed by indole-3-glycerol phosphate synthase: A0U94_06320.
(5) Indoleglycerol phosphate <=> L-Tryptophan. L-Serine + Indoleglycerol phosphate <=> L-Tryptophan + D-Glyceraldehyde 3-phosphate + H2O (R02722, EC 4.2.1.20). Catalysed by tryptophan synthase alpha chain: trpA (A0U94_13555); tryptophan synthase beta chain: A0U94_13550.

Shikimate pathway, phosphoenolpyruvate + erythrose-4P => chorismate (module M00022, partly present):
(1) Phosphoenolpyruvate + D-Erythrose 4-phosphate => 2-Dehydro-3-deoxy-D-arabino-heptonate 7-phosphate. Phosphoenolpyruvate + D-Erythrose 4-phosphate + H2O <=> 2-Dehydro-3-deoxy-D-arabino-heptonate 7-phosphate + Orthophosphate (R01826, EC 2.5.1.54). Catalysed by 3-deoxy-7-phosphoheptulonate synthase: A0U94_02935.
(2) 2-Dehydro-3-deoxy-D-arabino-heptonate 7-phosphate => 3-Dehydroquinate. Reaction R03083. No gene is listed for this step.
(3) 3-Dehydroquinate <=> 3-Dehydroshikimate. 3-Dehydroquinate <=> 3-Dehydroshikimate + H2O (R03084, EC 4.2.1.10). Catalysed by 3-dehydroquinate dehydratase II: A0U94_09190.
(4) 3-Dehydroshikimate <=> Shikimate. Shikimate + NADP+ <=> 3-Dehydroshikimate + NADPH + H+ (R02413, EC 1.1.1.25). Catalysed by shikimate dehydrogenase: A0U94_03910.
(5) Shikimate => Shikimate 3-phosphate. Reaction R02412. No gene is listed for this step.
(6) Shikimate 3-phosphate <=> 5-O-(1-Carboxyvinyl)-3-phosphoshikimate. Phosphoenolpyruvate + Shikimate 3-phosphate <=> Orthophosphate + 5-O-(1-Carboxyvinyl)-3-phosphoshikimate (R03460, EC 2.5.1.19). Catalysed by 3-phosphoshikimate 1-carboxyvinyltransferase: A0U94_01195.
(7) 5-O-(1-Carboxyvinyl)-3-phosphoshikimate => Chorismate. 5-O-(1-Carboxyvinyl)-3-phosphoshikimate <=> Chorismate + Orthophosphate (R01714, EC 4.2.3.5). Catalysed by chorismate synthase: A0U94_04060.

Phenylalanine biosynthesis, chorismate => phenylpyruvate => phenylalanine (module M00024, partly present):
(1) Chorismate <=> Prephenate (R01715, EC 5.4.99.5). Catalysed by chorismate mutase: A0U94_04115.
(2) Prephenate => Phenylpyruvate. Prephenate <=> Phenylpyruvate + H2O + CO2 (R01373, EC 4.2.1.51). Catalysed by prephenate dehydratase: A0U94_07305.
(3) Phenylpyruvate <=> L-Phenylalanine. L-Phenylalanine + 2-Oxoglutarate <=> Phenylpyruvate + L-Glutamate (R00694, EC 2.6.1.1, 2.6.1.9). Catalysed by aspartate aminotransferase: A0U94_05630, A0U94_07950, A0U94_07955; histidinol-phosphate aminotransferase: A0U94_06150, A0U94_02590.

Further reactions:
Prephenate <=> 3-(4-Hydroxyphenyl)pyruvate. Prephenate + NAD+ <=> 3-(4-Hydroxyphenyl)pyruvate + CO2 + NADH + H+ (R01728, EC 1.3.1.12). Catalysed by cyclohexadieny/prephenate dehydrogenase: A0U94_06125.
3-(4-Hydroxyphenyl)pyruvate <=> L-Tyrosine. L-Tyrosine + 2-Oxoglutarate <=> 3-(4-Hydroxyphenyl)pyruvate + L-Glutamate (R00734, EC 2.6.1.1, 2.6.1.9). Catalysed by aspartate aminotransferase: A0U94_05630, A0U94_07950, A0U94_07955; histidinol-phosphate aminotransferase: A0U94_06150, A0U94_02590.
L-Arogenate => L-Tyrosine. L-Arogenate + NAD+ <=> L-Tyrosine + CO2 + NADH + H+ (R00732, EC 1.3.1.43). Catalysed by cyclohexadieny/prephenate dehydrogenase: A0U94_06125.
L-Arogenate => L-Phenylalanine. L-Arogenate <=> L-Phenylalanine + H2O + CO2 (R00691, EC 4.2.1.51). Catalysed by prephenate dehydratase: A0U94_07305.
Indoleglycerol phosphate <=> Indole. Indoleglycerol phosphate <=> Indole + D-Glyceraldehyde 3-phosphate (R02340, EC 4.2.1.20). Catalysed by tryptophan synthase alpha chain: trpA; tryptophan synthase beta chain: A0U94_13550.
Indole => L-Tryptophan. L-Serine + Indole <=> L-Tryptophan + H2O (R00674, EC 4.2.1.20). Catalysed by tryptophan synthase alpha chain: trpA; tryptophan synthase beta chain: A0U94_13550.

Modules complete in this genome:
Tryptophan biosynthesis, chorismate => tryptophan (M00023)
